Organism: Brachypodium distachyon
Source: MapMan bin assignment (PLAZA 5.0)

Genes assigned to this bin (1):
- LOC100825047 (hsp70 nucleotide exchange factor FES1)

MapMan bin: Protein homeostasis > protein quality control > ER Quality Control (ERQC) machinery > BiP chaperone system > nucleotide exchange factor (Sil1)
Identifier: 19.1.1.2.6
Parent bin: Protein homeostasis > protein quality control > ER Quality Control (ERQC) machinery > BiP chaperone system
